Hypericibacter-adhaerens (paromita98/RECONSTRUCTION-OF-GENOME-SCALE-METABOLIC-MODEL): poly(3-O-beta-D-glucopyranosyl-N-acetylgalactosamine 1-phosphate) wall teichoic acid biosynthesis
Organism: Hypericibacter adhaerens
4 reactions and 16 genes.

1. ATP phosphohydrolase (protein-secreting) (rxn00062_c0), EC 7.1.2.2, 3.6.3.14
   H2O + ATP -> Phosphate + H+ + ADP  (cytosol)
   Genes: NZ_CP042582_1_5217949_5216423 or NZ_CP042582_1_1174458_1175528 or NZ_CP042582_1_1185364_1184279 or NZ_CP042582_1_1493488_1494483 or NZ_CP042582_1_2163517_2164590 or NZ_CP042582_1_2177406_2176384 or NZ_CP042582_1_2292031_2292870 or NZ_CP042582_1_2459916_2458855 or NZ_CP042582_1_2898009_2897002 or NZ_CP042582_1_3239736_3238672 or NZ_CP042582_1_3393399_3392464 or NZ_CP042582_1_3405335_3406087 or NZ_CP042582_1_4635718_4634663 or NZ_CP042582_1_4856798_4857874 or NZ_CP042582_1_5208186_5207281 or NZ_CP042582_1_5802232_5801198
   KEGG R00086; MetaNetX MNXR96131

2. UDP-N-acetyl-D-glucosamine 2-epimerase (rxn00292_c0), EC 5.1.3.14
   H2O + UDP-N-acetylglucosamine -> UDP + N-Acetyl-D-mannosamine  (cytosol)
   KEGG R00414; MetaNetX MNXR105025

3. UDP-N-acetyl-D-glucosamine 2-epimerase (rxn00297_c0), EC 5.1.3.14
   UDP-N-acetylglucosamine <-> UDP-N-acetyl-D-mannosamine  (cytosol)
   MetaNetX MNXR105024

4. N-acetyl-D-mannosamine N-acetylmannosaminohydrolase (rxn01953_c0), EC 5.1.3.14
   H2O + UDP-N-acetyl-D-mannosamine -> UDP + N-Acetyl-D-mannosamine  (cytosol)
   MetaNetX MNXR107680

Genes: NZ_CP042582_1_5217949_5216423, NZ_CP042582_1_1174458_1175528, NZ_CP042582_1_1185364_1184279, NZ_CP042582_1_1493488_1494483, NZ_CP042582_1_2163517_2164590, NZ_CP042582_1_2177406_2176384, NZ_CP042582_1_2292031_2292870, NZ_CP042582_1_2459916_2458855, NZ_CP042582_1_2898009_2897002, NZ_CP042582_1_3239736_3238672, NZ_CP042582_1_3393399_3392464, NZ_CP042582_1_3405335_3406087, NZ_CP042582_1_4635718_4634663, NZ_CP042582_1_4856798_4857874, NZ_CP042582_1_5208186_5207281, NZ_CP042582_1_5802232_5801198